A KEGG organism pathway
Organism: Cariama cristata (Red-legged seriema) (Eukaryotes > Animals > Birds > Cariamiformes)
Projected from a reference pathway through KEGG orthologs, so not all of it need apply to this organism.

## Reactions
* 3-Methyl-2-oxobutanoic acid => L-Valine. L-Valine + 2-Oxoglutarate <=> 3-Methyl-2-oxobutanoic acid + L-Glutamate (R01214, EC 2.6.1.42). Catalysed by branched-chain amino acid aminotransferase: BCAT1 (104165257).
* (S)-3-Methyl-2-oxopentanoic acid => L-Isoleucine. L-Isoleucine + 2-Oxoglutarate <=> (S)-3-Methyl-2-oxopentanoic acid + L-Glutamate (R02199, EC 2.6.1.42). Catalysed by branched-chain amino acid aminotransferase: BCAT1.
* L-Threonine => 2-Oxobutanoate. L-Threonine <=> 2-Oxobutanoate + Ammonia (R00996, EC 4.3.1.19). Catalysed by threonine dehydratase: 104166487.
* L-Leucine <=> 4-Methyl-2-oxopentanoate. L-Leucine + 2-Oxoglutarate <=> 4-Methyl-2-oxopentanoate + L-Glutamate (R01090, EC 2.6.1.42). Catalysed by branched-chain amino acid aminotransferase: BCAT1.

The pathway described above: Valine, leucine and isoleucine biosynthesis - Cariama cristata (Red-legged seriema)
KEGG pathway ccri00290
Class: Metabolism > Amino acid metabolism
